Inorganic Ion Transport and Metabolism in Eubacterium ruminantium ATCC 17233
Subsystem of EMBL GEMs Eubacterium ruminantium ATCC 17233, a genome-scale metabolic model of Eubacterium ruminantium ATCC 17233. It holds 22 reactions and 12 genes.
The model file names no subsystems; reactions are grouped by the subsystem or pathway that their identifiers have in BiGG, VMH, KEGG or MetaCyc, so a group may be only a fragment of its pathway.

reaction | equation | compartment | EC | gene rule | PMID
Calcium / sodium antiporter (1:1) | Calcium [cytosol] + Sodium [periplasm] <=> Sodium [cytosol] + Calcium [periplasm] | several | - | WP_078787364.1 | -
Copper transport in via permease (no H+) | Cu2+ [periplasm] => Cu2+ [cytosol] | several | - | WP_078786725.1 | -
Potassium transport in via proton symport (periplasm) | H+ [periplasm] + Potassium [periplasm] => H+ [cytosol] + Potassium [cytosol] | several | - | WP_078785915.1 | -
Magnesium (Mg+2) ABC transporter (ubtake, periplasm) | ATP [cytosol] + H2O [cytosol] + Magnesium [periplasm] => ADP [cytosol] + H+ [cytosol] + Magnesium [cytosol] + Phosphate [cytosol] | several | 3.6.3.2 | WP_078786177.1 | -
Ammonia reversible transport (periplasm) | Ammonium [periplasm] <=> Ammonium [cytosol] | several | - | none (spontaneous) | -
Sulfate transport in via proton symport (periplasm to cytoplasm) | H+ [periplasm] + Sulfate [periplasm] => H+ [cytosol] + Sulfate [cytosol] | several | - | WP_078786525.1 | -
Cadmium (Cd+2) transport out via proton antiport (periplasm) | Cadmium [cytosol] + H+ [periplasm] => H+ [cytosol] + Cadmium [periplasm] | several | - | WP_078785878.1 or WP_078787991.1 | -
Cadmium (+2) transport in via permease (no H+) | Cadmium [periplasm] => Cadmium [cytosol] | several | - | WP_078786725.1 | -
Cobalt (Co+2) transport out via proton antiport (periplasm) | Co2+ [cytosol] + H+ [periplasm] => H+ [cytosol] + Co2+ [periplasm] | several | - | WP_078785878.1 or WP_078787991.1 | -
Cobalt transport in via permease (no H+) | Co2+ [periplasm] => Co2+ [cytosol] | several | - | WP_078786725.1 | -
Iron (II) transport via ABC system (periplasm) | ATP [cytosol] + H2O [cytosol] + Fe2+ [periplasm] => ADP [cytosol] + Fe2+ [cytosol] + H+ [cytosol] + Phosphate [cytosol] | several | - | WP_078786302.1 | -
Iron (Fe+2) transport out via proton antiport (periplasm) | Fe2+ [cytosol] + H+ [periplasm] => H+ [cytosol] + Fe2+ [periplasm] | several | - | WP_078787991.1 | -
Iron (+2) transport in via permease (no H+) | Fe2+ [periplasm] => Fe2+ [cytosol] | several | - | WP_078786725.1 | -
Manganese (Mn+2) transport out via proton antiport (periplasm) | Mn2+ [cytosol] + H+ [periplasm] => H+ [cytosol] + Mn2+ [periplasm] | several | - | WP_078785878.1 or WP_078787991.1 | -
Manganese transport in via permease (no H+) | Mn2+ [periplasm] => Mn2+ [cytosol] | several | - | WP_078786725.1 | -
Manganese Mn2 transport via ABC system periplasm | ATP [cytosol] + H2O [cytosol] + Mn2+ [periplasm] => ADP [cytosol] + H+ [cytosol] + Mn2+ [cytosol] + Phosphate [cytosol] | several | 3.6.3.35 | WP_078787198.1 and WP_078787520.1 and WP_078787995.1 | -
Nickle (Ni+2) transport out via proton antiport (periplasm) | Nickel [cytosol] + H+ [periplasm] => H+ [cytosol] + Nickel [periplasm] | several | - | WP_078785878.1 or WP_078787991.1 | -
Nickel (+2) transport in via permease (no H+) | Nickel [periplasm] => Nickel [cytosol] | several | - | - | -
Zinc (Zn+2) ABC transporter, efflux (periplasm) | ATP [cytosol] + H2O [cytosol] + Zinc [cytosol] => ADP [cytosol] + H+ [cytosol] + Phosphate [cytosol] + Zinc [periplasm] | several | 3.6.3.5 | WP_078785860.1 | -
Zinc transport in via permease (no H+) | Zinc [periplasm] => Zinc [cytosol] | several | - | WP_078786725.1 | -
Zinc (Zn+2) transport out via proton antiport (periplasm) | Zinc [cytosol] + H+ [periplasm] => H+ [cytosol] + Zinc [periplasm] | several | - | WP_078785878.1 or WP_078787991.1 | -
Zinc (Zn+2) transport via ABC system (periplasm) | ATP [cytosol] + H2O [cytosol] + Zinc [periplasm] => ADP [cytosol] + H+ [cytosol] + Phosphate [cytosol] + Zinc [cytosol] | several | 3.6.3.5 | WP_078787198.1 and WP_078787520.1 and WP_078787995.1 | -

Genes: WP_078787364.1, WP_078785878.1, WP_078787991.1, WP_078786725.1, WP_078786302.1, WP_078785915.1, WP_078786177.1, WP_078787198.1, WP_078787520.1, WP_078787995.1, WP_078786525.1, WP_078785860.1